Organism: Duncaniella muris. Proteins placed by automatic annotation (unreviewed entries).

Sub-pathway: chorismate from D-erythrose 4-phosphate and phosphoenolpyruvate
Step 3 of 7: 3-dehydroquinate dehydratase (EC 4.2.1.10). Genes: aroQ (C5O23_12220, A0A2V1IMW8)
  3-dehydroquinate = 3-dehydroshikimate + H2O [RHEA:21096]
Step 5 of 7: shikimate kinase (EC 2.7.1.71). Genes: aroK (C5O23_06765, A0A2V1IQS2)
  shikimate + ATP = 3-phosphoshikimate + ADP + H(+) [RHEA:13121]
Step 6 of 7: 3-phosphoshikimate 1-carboxyvinyltransferase (EC 2.5.1.19). Genes: C5O23_13035 (A0A2V1IMF2)
  3-phosphoshikimate + phosphoenolpyruvate = 5-O-(1-carboxyvinyl)-3-phosphoshikimate + phosphate [RHEA:21256]
Step 7 of 7: chorismate synthase (EC 4.2.3.5). Genes: aroC (C5O23_09535, A0A2V1IIR5)
  5-O-(1-carboxyvinyl)-3-phosphoshikimate = chorismate + phosphate [RHEA:21020]

Pathway: chorismate biosynthesis (metabolic intermediate biosynthesis) in Duncaniella muris.
